# Photosynthesis > CAM/C4 photosynthesis > NAD-dependent malate dehydrogenase

Organism: Vaccinium macrocarpon
Source: MapMan bin assignment (PLAZA 5.0)

Genes assigned to this bin (4):
- vmacro05239
- vmacro11491
- vmacro13465
- vmacro15442

Identifier: 1.4.2
Parent bin: Photosynthesis > CAM/C4 photosynthesis
